L-valine degradation in Seongchinamella sediminis

Class: Amino-acid degradation. Proteins placed by automatic annotation (unreviewed entries).

Member: 3-hydroxyisobutyrate dehydrogenase (EC 1.1.1.31). Genes: mmsB (DWB85_11690, A0A3L7DYQ4)
  3-hydroxy-2-methylpropanoate + NAD(+) = 2-methyl-3-oxopropanoate + NADH + H(+) [RHEA:17681]
